# Protein homeostasis > ubiquitin-proteasome system > ubiquitin-fold protein conjugation > ubiquitin conjugation (ubiquitylation) > ubiquitin-ligase E3 activities > RBR-type E3 ligase activities > plant-specific E3 ubiquitin ligase (RSL/RFA)

Organism: Triticum turgidum
Source: MapMan bin assignment (PLAZA 5.0)

Genes assigned to this bin (23):
TRITD2Av1G279580, TRITD2Av1G283700, TRITD2Bv1G245060, TRITD5Av1G006400, TRITD5Av1G115920, TRITD5Av1G115930, TRITD5Av1G143030, TRITD5Av1G143070, TRITD5Av1G143100, TRITD5Av1G211310, TRITD5Bv1G005300, TRITD5Bv1G096760, TRITD5Bv1G096840, TRITD5Bv1G129120, TRITD5Bv1G132870, TRITD5Bv1G132880, TRITD5Bv1G132910, TRITD5Bv1G132920, TRITD6Av1G158230, TRITD6Bv1G046520, TRITD6Bv1G144670, TRITD7Av1G055180, TRITD7Bv1G030900

Identifier: 19.2.2.1.4.4.4
Parent bin: Protein homeostasis > ubiquitin-proteasome system > ubiquitin-fold protein conjugation > ubiquitin conjugation (ubiquitylation) > ubiquitin-ligase E3 activities > RBR-type E3 ligase activities
